# Multi-process regulation > circadian clock system > transcriptional CCA1 coregulator (CSU4)

Organism: Oryza alta
Source: MapMan bin assignment (PLAZA 5.0)

Genes assigned to this bin (2):
- GWHGAZTO043285
- GWHGAZTO090759

Identifier: 27.1.2
Parent bin: Multi-process regulation > circadian clock system
